Siroheme biosynthesis in Marinomonas profundimaris

Class: Porphyrin-containing compound metabolism. Proteins placed by automatic annotation (unreviewed entries).

Other members. Genes: D104_16170 (W1RNE2)
